DNA replication - Anomalospiza imberbis (cuckoo-finch)
KEGG pathway aib03030
Organism: Anomalospiza imberbis (cuckoo-finch) (Eukaryotes > Animals > Birds > Passeriformes)
Genes are placed on KEGG's reference pathway by orthology. The organism may not use every step.
Only part of this genome's gene assignments is listed here.
Class: Genetic Information Processing > Replication and repair

[Genes]
- MCM5 (137474501): DNA replication licensing factor MCM5 [K02209; EC 5.6.2.3]
- MCM4 (137473381): DNA replication licensing factor MCM4 [K02212; EC 5.6.2.3]
- POLA1 (137468284): DNA polymerase alpha subunit A [K02320; EC 2.7.7.7]
- POLA2 (137467080): DNA polymerase alpha subunit B [K02321]
- POLE (137465882): DNA polymerase epsilon subunit 1 [K02324; EC 2.7.7.7]
- POLE2 (137476532): DNA polymerase epsilon subunit 2 [K02325; EC 2.7.7.7]
- POLE3 (137486363): DNA polymerase epsilon subunit 3 [K02326; EC 2.7.7.7]
- MCM2 (137480702): DNA replication licensing factor MCM2 [K02540; EC 5.6.2.3]
- MCM3 (137470161): DNA replication licensing factor MCM3 [K02541; EC 5.6.2.3]
- MCM6 (137476834): DNA replication licensing factor MCM6 [K02542; EC 5.6.2.3]
- PRIM1 (137487010): DNA primase small subunit [K02684; EC 2.7.7.102]
- RNASEH1 (137470338): ribonuclease HI [K03469; EC 3.1.26.4]
- POLD3 (137468563): DNA polymerase delta subunit 3 [K03504]
- POLE4 (137463171): DNA polymerase epsilon subunit 4 [K03506; EC 2.7.7.7]
- FEN1 (137476254): flap endonuclease-1 [K04799; EC 3.1.-.-]
- PCNA (137463281): proliferating cell nuclear antigen [K04802]
- RPA1 (137485736): replication factor A1 [K07466]
- RPA3 (137485721): replication factor A3 [K10740]
- DNA2 (137477713): DNA replication ATP-dependent helicase/nuclease Dna2 [K10742; EC 5.6.2.3, 3.1.-.-]
- RNASEH2A (137467402): ribonuclease H2 subunit A [K10743; EC 3.1.26.4]
- RNASEH2B (137469416): ribonuclease H2 subunit B [K10744]
- RFC1 (137473132): replication factor C subunit 1 [K10754]
- RFC4 (137479818): replication factor C subunit 2/4 [K10755]
- RFC2 (137485618): replication factor C subunit 2/4 [K10755]
- RFC3 (137469350): replication factor C subunit 3/5 [K10756]
- RFC5 (137484929): replication factor C subunit 3/5 [K10756]
